CDP-diacylglycerol biosynthesis I

Organism: Listeria monocytogenes 10403S
Source: 10403s_RastCyc 1.0.2.1
This pathway was predicted computationally in this organism.

Reactions in order:
1. dihydroxyacetone phosphate + NAD(P)H + H+ => sn-glycerol-3-phosphate + NAD(P)+ (EC 1.1.1.94; GLYC3PDEHYDROGBIOSYN-RXN)
   enzyme: FIG000309: Glycerol-3-phosphate dehydrogenase [NAD(P)+] (EC 1.1.1.94), encoded by LMRG_01083
   enzyme: FIG008038: Glycerol-3-phosphate dehydrogenase (NAD(P)+) (EC 1.1.1.94), encoded by LMRG_00216
2. a long-chain acyl-CoA + sn-glycerol-3-phosphate => a 1-acyl-sn-glycerol 3-phosphate + coenzyme A (EC 2.3.1.15; RXN-1381)
   no enzyme is linked to this step in the database
3. a long-chain acyl-CoA + a 1-acyl-sn-glycerol 3-phosphate => a 1,2-diacyl-sn-glycerol 3-phosphate + coenzyme A (EC 2.3.1.51; RXN-1623)
   enzyme: 1-acyl-sn-glycerol-3-phosphate acyltransferase (EC 2.3.1.51), encoded by LMRG_01319
4. CTP + a 1,2-diacyl-sn-glycerol 3-phosphate + H+ => a CDP-diacylglycerol + diphosphate (EC 2.7.7.41; CDPDIGLYSYN-RXN)
   enzyme: FIG000097: Phosphatidate cytidylyltransferase (EC 2.7.7.41), encoded by LMRG_00766

Genes (4): LMRG_01083, LMRG_00216, LMRG_01319, LMRG_00766

Identifier: PWY-5667
Synonyms: CDP-diacylglycerol biosynthesis
Pathway class: CDP-diacylglycerol Biosynthesis
Part of: phosphatidylglycerol biosynthesis II (non-plastidic)
Linked pathways: a CDP-diacylglycerol -> cardiolipin biosynthesis I; dihydroxyacetone phosphate -> glycolysis I
Evidence: computational
